Organism: Candidatus Uabimicrobium amorphum. Proteins placed by automatic annotation (unreviewed entries).

Member: UDP-N-acetylmuramate dehydrogenase (EC 1.3.1.98). Genes: murB (UABAM_01805, A0A5S9IKC2)
  UDP-N-acetyl-alpha-D-muramate + NADP(+) = UDP-N-acetyl-3-O-(1-carboxyvinyl)-alpha-D-glucosamine + NADPH + H(+) [RHEA:12248]
Member: UDP-N-acetylmuramoyl-L-alanine--D-glutamate ligase (EC 6.3.2.9). Genes: murD (UABAM_00997, A0A5S9F2R8)
  UDP-N-acetyl-alpha-D-muramoyl-L-alanine + D-glutamate + ATP = UDP-N-acetyl-alpha-D-muramoyl-L-alanyl-D-glutamate + ADP + phosphate + H(+) [RHEA:16429]
Member: UDP-N-acetylglucosamine 1-carboxyvinyltransferase (EC 2.5.1.7). Genes: murA (UABAM_03634, A0A5S9IPV8)
  phosphoenolpyruvate + UDP-N-acetyl-alpha-D-glucosamine = UDP-N-acetyl-3-O-(1-carboxyvinyl)-alpha-D-glucosamine + phosphate [RHEA:18681]
Member: UDP-N-acetylmuramate--L-alanine ligase (EC 6.3.2.8). Genes: murC (UABAM_01806, A0A5S9IKN2)
  UDP-N-acetyl-alpha-D-muramate + L-alanine + ATP = UDP-N-acetyl-alpha-D-muramoyl-L-alanine + ADP + phosphate + H(+) [RHEA:23372]
Member: phospho-N-acetylmuramoyl-pentapeptide-transferase (EC 2.7.8.13). Genes: mraY (UABAM_01808, A0A5S9IL53)
  UDP-N-acetyl-alpha-D-muramoyl-L-alanyl-gamma-D-glutamyl-meso-2,6-diaminopimeloyl-D-alanyl-D-alanine + di-trans,octa-cis-undecaprenyl phosphate = di-trans,octa-cis-undecaprenyl diphospho-N-acetyl-alpha-D-muramoyl-L-alanyl-D-glutamyl-meso-2,6-diaminopimeloyl-D-alanyl-D-alanine + UMP [RHEA:28386]
Member: undecaprenyldiphospho-muramoylpentapeptide beta-N-acetylglucosaminyltransferase (EC 2.4.1.227). Genes: murG (UABAM_01807, A0A5S9IMU6)
  di-trans,octa-cis-undecaprenyl diphospho-N-acetyl-alpha-D-muramoyl-L-alanyl-D-glutamyl-meso-2,6-diaminopimeloyl-D-alanyl-D-alanine + UDP-N-acetyl-alpha-D-glucosamine = di-trans,octa-cis-undecaprenyl diphospho-[N-acetyl-alpha-D-glucosaminyl-(1->4)]-N-acetyl-alpha-D-muramoyl-L-alanyl-D-glutamyl-meso-2,6-diaminopimeloyl-D-alanyl-D-alanine + UDP + H(+) [RHEA:31227]
Member: UDP-N-acetyl-alpha-D-muramoyl-L-alanyl-L-glutamate epimerase (EC 5.1.1.23). Genes: murL (UABAM_01025, A0A5S9F1R3)
  UDP-N-acetyl-alpha-D-muramoyl-L-alanyl-L-glutamate + ATP + H2O = UDP-N-acetyl-alpha-D-muramoyl-L-alanyl-D-glutamate + AMP + diphosphate + H(+) [RHEA:58812]
Other members. Genes: murJ (UABAM_01276, A0A5S9IJD8)

Pathway: peptidoglycan biosynthesis (cell wall biogenesis) in Candidatus Uabimicrobium amorphum.
